A KEGG organism pathway
Organism: Spirosoma rhododendri (Prokaryotes > Bacteria > Bacteroidota > Spirosoma)
Genes are placed on KEGG's reference pathway by orthology. The organism may not use every step.

Reactions:
  Succinate semialdehyde => Succinate. Succinate semialdehyde + NAD+ + H2O <=> Succinate + NADH + H+ (R00713, EC 1.2.1.16). Catalysed by succinate-semialdehyde dehydrogenase / glutarate-semialdehyde dehydrogenase: HH216_08485.
  Succinate semialdehyde => Succinate. Succinate semialdehyde + NADP+ + H2O <=> Succinate + NADPH + H+ (R00714, EC 1.2.1.16, 1.2.1.79). Catalysed by succinate-semialdehyde dehydrogenase / glutarate-semialdehyde dehydrogenase: HH216_08485.
  L-Glutamate <=> Ammonia + 2-Oxoglutarate. L-Glutamate + NAD+ + H2O <=> 2-Oxoglutarate + Ammonia + NADH + H+ (R00243, EC 1.4.1.3). Catalysed by glutamate dehydrogenase (NAD(P)+): HH216_05140.
  L-Glutamate <=> Ammonia + 2-Oxoglutarate. L-Glutamate + NADP+ + H2O <=> 2-Oxoglutarate + Ammonia + NADPH + H+ (R00248, EC 1.4.1.13, 1.4.1.3). Catalysed by glutamate dehydrogenase (NAD(P)+): HH216_05140; glutamate synthase (NADPH) large chain: gltB (HH216_20885); glutamate synthase (NADPH) small chain: HH216_20895.
  L-Glutamine + 2-Oxoglutarate => L-Glutamate. 2 L-Glutamate + NADP+ <=> L-Glutamine + 2-Oxoglutarate + NADPH + H+ (R00114, EC 1.4.1.13). Catalysed by glutamate synthase (NADPH) large chain: gltB; glutamate synthase (NADPH) small chain: HH216_20895.
  L-Glutamate => L-Glutamine. ATP + L-Glutamate + Ammonia <=> ADP + Orthophosphate + L-Glutamine (R00253, EC 6.3.1.2). Catalysed by glutamine synthetase: HH216_20790, HH216_22730.
  L-Glutamine => Ammonia + L-Glutamate. L-Glutamine + H2O <=> L-Glutamate + Ammonia (R00256, EC 3.5.1.2, 6.3.5.5). Catalysed by carbamoyl-phosphate synthase large subunit: carB (HH216_06370); carbamoyl-phosphate synthase small subunit: carA (HH216_08820); phosphoribosylformylglycinamidine synthase subunit PurQ / glutaminase: purQ (HH216_01960).
  L-Glutamine => Carbamoyl phosphate. 2 ATP + L-Glutamine + HCO3- + H2O <=> 2 ADP + Orthophosphate + L-Glutamate + Carbamoyl phosphate (R00575, EC 6.3.5.5). Catalysed by carbamoyl-phosphate synthase large subunit: carB; carbamoyl-phosphate synthase small subunit: carA.
  2-Oxoglutaramate => 2-Oxoglutarate. 2-Oxoglutaramate + H2O <=> 2-Oxoglutarate + Ammonia (R00269, EC 3.5.1.3). Catalysed by omega-amidase: HH216_05060.
  L-Glutamine => D-Glucosamine 6-phosphate. L-Glutamine + D-Fructose 6-phosphate <=> L-Glutamate + D-Glucosamine 6-phosphate (R00768, EC 2.6.1.16). Catalysed by glutamine---fructose-6-phosphate transaminase (isomerizing): glmS (HH216_10860).
  L-Glutamine => 5-Phosphoribosylamine. 5-Phosphoribosylamine + Diphosphate + L-Glutamate <=> L-Glutamine + 5-Phospho-alpha-D-ribose 1-diphosphate + H2O (R01072, EC 2.4.2.14). Catalysed by amidophosphoribosyltransferase: HH216_10730.
  (S)-1-Pyrroline-5-carboxylate <=> L-Glutamate. (S)-1-Pyrroline-5-carboxylate + NAD+ + 2 H2O <=> L-Glutamate + NADH + H+ (R00707, EC 1.2.1.88). Catalysed by 1-pyrroline-5-carboxylate dehydrogenase: pruA (HH216_05565).
  (S)-1-Pyrroline-5-carboxylate <=> L-Glutamate. (S)-1-Pyrroline-5-carboxylate + NADP+ + 2 H2O <=> L-Glutamate + NADPH + H+ (R00708, EC 1.2.1.88). Catalysed by 1-pyrroline-5-carboxylate dehydrogenase: pruA.
  L-Alanine <=> Pyruvate. L-Alanine + 2-Oxoglutarate <=> Pyruvate + L-Glutamate (R00258, EC 2.6.1.2). Catalysed by alanine-synthesizing transaminase: HH216_21205.
  Pyruvate => L-Alanine. L-Alanine + NAD+ + H2O <=> Pyruvate + Ammonia + NADH + H+ (R00396, EC 1.4.1.1). Catalysed by alanine dehydrogenase: ald (HH216_22365), HH216_22665.
  2-Oxosuccinamate => Oxaloacetate. 2-Oxosuccinamate + H2O <=> Oxaloacetate + Ammonia (R00348, EC 3.5.1.3). Catalysed by omega-amidase: HH216_05060.
  L-Aspartate <=> Oxaloacetate. L-Aspartate + 2-Oxoglutarate <=> Oxaloacetate + L-Glutamate (R00355, EC 2.6.1.1). Catalysed by aspartate aminotransferase: HH216_08985.
  L-Aspartate => Oxaloacetate. L-Aspartate + H2O + Oxygen <=> Oxaloacetate + Ammonia + Hydrogen peroxide (R00357, EC 1.4.3.16). Catalysed by L-aspartate oxidase: nadB (HH216_04940).
  L-Asparagine => L-Aspartate. L-Asparagine + H2O <=> L-Aspartate + Ammonia (R00485, EC 3.5.1.1). Catalysed by L-asparaginase: HH216_16790; L-asparaginase / beta-aspartyl-peptidase: HH216_05930.
  L-Aspartate => N6-(1,2-Dicarboxyethyl)-AMP. GTP + IMP + L-Aspartate <=> GDP + Orthophosphate + N6-(1,2-Dicarboxyethyl)-AMP (R01135, EC 6.3.4.4). Catalysed by adenylosuccinate synthase: HH216_19825.
  N6-(1,2-Dicarboxyethyl)-AMP => Fumarate. N6-(1,2-Dicarboxyethyl)-AMP <=> Fumarate + AMP (R01083, EC 4.3.2.2). Catalysed by adenylosuccinate lyase: purB (HH216_07505).
  L-Aspartate => N-Carbamoyl-L-aspartate. Carbamoyl phosphate + L-Aspartate <=> Orthophosphate + N-Carbamoyl-L-aspartate (R01397, EC 2.1.3.2). Catalysed by aspartate carbamoyltransferase catalytic subunit: HH216_22930.
  L-Aspartate => N-(L-Arginino)succinate. ATP + L-Citrulline + L-Aspartate <=> AMP + Diphosphate + N-(L-Arginino)succinate (R01954, EC 6.3.4.5). Catalysed by argininosuccinate synthase: argG (HH216_22025).
  N-(L-Arginino)succinate => Fumarate. N-(L-Arginino)succinate <=> Fumarate + L-Arginine (R01086, EC 4.3.2.1). Catalysed by argininosuccinate lyase: argH (HH216_10340).

This pathway is Alanine, aspartate and glutamate metabolism - Spirosoma rhododendri.
KEGG pathway srho00250
Class: Metabolism > Amino acid metabolism
